DNA replication in Streptomyces ferrugineus

Class: Genetic information processing. Proteins placed by automatic annotation (unreviewed entries).

Member: ribonucleoside-diphosphate reductase (EC 1.17.4.1). Genes: IM697_37475 (A0A7M2SH95), IM697_37470 (A0A7M2SJP1)
  a 2'-deoxyribonucleoside 5'-diphosphate + [thioredoxin]-disulfide + H2O = a ribonucleoside 5'-diphosphate + [thioredoxin]-dithiol [RHEA:23252]
